Chorismate biosynthesis in Methylobacterium oryzae CBMB20

Class: Metabolic intermediate biosynthesis. Proteins placed by automatic annotation (unreviewed entries).

Sub-pathway: chorismate from D-erythrose 4-phosphate and phosphoenolpyruvate
Step 2 of 7: 3-dehydroquinate synthase (EC 4.2.3.4). Genes: aroB (MOC_0847, A0A089NMJ9)
  7-phospho-2-dehydro-3-deoxy-D-arabino-heptonate = 3-dehydroquinate + phosphate [RHEA:21968]
Step 3 of 7: 3-dehydroquinate dehydratase (EC 4.2.1.10). Genes: aroQ (MOC_5883, A0A089P6F9)
  3-dehydroquinate = 3-dehydroshikimate + H2O [RHEA:21096]
Step 4 of 7: shikimate dehydrogenase (NADP(+)) (EC 1.1.1.25). Genes: aroE (MOC_4937, A0A089NZ57)
  shikimate + NADP(+) = 3-dehydroshikimate + NADPH + H(+) [RHEA:17737]
Step 5 of 7: shikimate kinase (EC 2.7.1.71). Genes: aroK (MOC_0846, A0A089NL41), aroK (MOC_4320, A0A089NZW1)
  shikimate + ATP = 3-phosphoshikimate + ADP + H(+) [RHEA:13121]
Step 6 of 7: 3-phosphoshikimate 1-carboxyvinyltransferase (EC 2.5.1.19). Genes: aroA (MOC_6199, A0A089QH83)
  3-phosphoshikimate + phosphoenolpyruvate = 5-O-(1-carboxyvinyl)-3-phosphoshikimate + phosphate [RHEA:21256]
Step 7 of 7: chorismate synthase (EC 4.2.3.5). Genes: aroC (MOC_3122, A0A089NU29)
  5-O-(1-carboxyvinyl)-3-phosphoshikimate = chorismate + phosphate [RHEA:21020]
